# Phosphotransferase system (PTS) - Tardiphaga robiniae
KEGG pathway trb02060
Organism: Tardiphaga robiniae (Prokaryotes > Bacteria > Alphaproteobacteria > Tardiphaga)
Derived from the reference map by orthology, which does not show that the pathway is active here.
Class: Environmental Information Processing > Membrane transport

## Interactions and regulation (reference wiring, genes placed by orthology)
  Key: -> activation, -| inhibition, => induced expression, =| repressed expression, --- binding, -+- dissociation, ..> indirect effect, -/- lost interaction, ... state change.
  HB776_27095 [ptsH] -> HB776_27100 [manXa] (phosphorylation)
  HB776_27100 [manXa] is linked to D-Mannose 6-phosphate (relation type not given)
  D-Mannose is linked to HB776_27100 [manXa] (relation type not given)
  Nitrogen is linked to ptsN (relation type not given)

## Genes
  HB776_27095: HPr family phosphocarrier protein [K02784]
  HB776_27100: PTS sugar transporter subunit IIA [K02793; EC 2.7.1.191]
  ptsP (HB776_21330): phosphoenolpyruvate--protein phosphotransferase [K08484; EC 2.7.3.9]
  ptsN (HB776_24620): PTS IIA-like nitrogen regulatory protein PtsN [K02806; EC 2.7.1.-]
